# MAPK signaling pathway - Strix uralensis (Ural owl)
KEGG pathway sura04010
Organism: Strix uralensis (Ural owl) (Eukaryotes > Animals > Birds > Strigiformes)
Genes are placed on KEGG's reference pathway by orthology. The organism may not use every step.
Only part of this genome's gene assignments is listed here.
Class: Environmental Information Processing > Signal transduction

Interactions and regulation (reference wiring, genes placed by orthology)
- Key: -> activation, -| inhibition, => induced expression, =| repressed expression, --- binding, -+- dissociation, ..> indirect effect, -/- lost interaction, ... state change.
- 3',5'-Cyclic AMP -> RAPGEF2; PRKACB/141937249 [PKA]
- RAPGEF2 -> HRAS group (HRAS, KRAS, NRAS, RRAS2, MRAS)
- HRAS group -> BRAF; RAF1
- RAF1 phosphorylates MAP2K1 and MAP2K2
- MAP2K2 phosphorylates MAPK1
- MAPK1 --- LAMTOR3
- MAPK1 phosphorylates STMN1, PLA2G4F/PLA2G4A, MKNK2/MKNK1, RPS6KA3 group (RPS6KA3, RPS6KA2, RPS6KA6, RPS6KA1), ELK4 and the complex of MYC + MAX
- LAMTOR3 --- MAP2K1; MAP2K2
- MAP2K1 phosphorylates MAPK1
- RPS6KA3 group phosphorylates ATF4
- MKNK2/MKNK1 phosphorylates ATF4
- BRAF phosphorylates MAP2K1 and MAP2K2
- PRKACB/141937249 [PKA] phosphorylates RAP1B
- RAP1B -> BRAF
- Diacylglycerol -> PRKCA/PRKCB; PRKACB/141937249 [PKA]
- PRKCA/PRKCB phosphorylates HRAS group and RAF1
- CACNA1B group (CACNA1B, CACNA1C, CACNA1D, CACNA1E, CACNA1G, CACNA1H, CACNA1I, CACNA1S, CACNA2D1, CACNA2D2, CACNA2D3, CACNA2D4, CACNG1, CACNG3, CACNG4, CACNG5) is linked to RASGRF1/RASGRF2 and RASGRP1/RASGRP3 via Calcium cation
- RASGRP1/RASGRP3 -> HRAS group
- RASGRF1/RASGRF2 -> HRAS group
- EGF group (EGF, EREG, AREG, FGF1, FGF10, FGF9, FGF5, FGF6, FGF8, FGF7, FGF16, FGF18, FGF3, FGF4, FGF19, FGF23, NGF, BDNF, NTF3, INS, IGF1, IGF2, PDGFA, PDGFB, PDGFD, PDGFC, CSF1, KITLG, VEGFA, PGF, VEGFD, VEGFC, HGF, ANGPT1, ANGPT2, ANGPT4, EFNA3, EFNA4, EFNA1, EFNA5, GDNF, NRTN) -> EGFR group (EGFR, ERBB2, ERBB3, ERBB4, FGFR1, FGFR2, FGFR3, FGFR4, NGFR, NTRK1, NTRK2, INSR, IGF1R, PDGFRA, PDGFRB, CSF1R, KIT, FLT3, FLT1, FLT4, KDR, MET, TEK, EPHA2, RET, 141949405 [FLT1])
- GNG12 -> RASA2
- RASA2 -| HRAS group
- SOS1/SOS2 --- GRB2
- SOS1/SOS2 -> HRAS group
- GRB2 --- EGFR group
- NF1 -| HRAS group
- RASA1 -| HRAS group
- PTPN5/DUSP3 -| MAPK1 (dephosphorylation)
- DUSP1 group (DUSP1, DUSP4, DUSP16, DUSP5, DUSP7, DUSP8, DUSP6, DUSP10) -| MAPK1 (dephosphorylation)
- HSPA8 -| MAPK10/MAPK8/MAPK9
- MAPK10/MAPK8/MAPK9 --- MAPK8IP3; CRKL/CRK
- MAPK10/MAPK8/MAPK9 phosphorylates JUN/FOS and JUND
- MAPK10/MAPK8/MAPK9 -| NFATC1; NFATC3 (phosphorylation)
- PPP3CC group (PPP3CC, PPP3CA, PPP3CB, PPP3R1) dephosphorylates NFATC1 and NFATC3
- ELK4 => FOS
- RAC1 group (RAC1, CDC42, RAC2, RAC3) -> PAK2
- PAK2 phosphorylates MAP3K2/MAP3K3/141943814 [MAP3K3]
- MAP3K9/MAP3K21 phosphorylates MAP2K7
- MAP2K7 --- MAPK8IP3
- MAP2K7 phosphorylates MAPK10/MAPK8/MAPK9
- PPM1A -| MAP2K3; MAP2K6; MAP2K7; MAP2K4 (dephosphorylation)
- MAP2K4 --- MAPK8IP3; CRKL/CRK; FLNA; ARRB2/ARRB1
- MAP2K4 phosphorylates MAPK10/MAPK8/MAPK9
- MAP2K6 phosphorylates MAPK12 group (MAPK12, MAPK11, MAPK13, MAPK14)
- MAPK12 group phosphorylates ATF2, ELK4, MAX, MEF2C, MAPKAPK5, MAPKAPK2/MAPKAPK3 and CDC25B
- MAPKAPK2/MAPKAPK3 phosphorylates HSPB1 and ATF4
- MAPKAPK5 phosphorylates HSPB1
- MAP2K3 phosphorylates MAPK12 group
- MAPK8IP1 --- MAPK10/MAPK8/MAPK9; MAP2K7
- DUSP4 group (DUSP4, DUSP16, DUSP5, DUSP7, DUSP8, DUSP10) -| MAPK10/MAPK8/MAPK9; MAPK12 group (dephosphorylation)
- MECOM -| MAPK10/MAPK8/MAPK9
- 141935666 [IL1B] -> IL1R1/IL1RAP
- IL1R1/IL1RAP -> MYD88
- MYD88 -> IRAK4
- IRAK4 -> TRAF6 (indirect effect)
- TRAF6 --- TAB1
- TAB1 -> MAP3K7
- MAP3K7 phosphorylates MAP3K14, CHUK/IKBKB, MAP2K3, MAP2K6 and NLK
- CHUK/IKBKB ..> NFKB1/NFKB2/RELA
- MAP3K14 ..> NFKB1/NFKB2/RELA
- MAP3K14 phosphorylates CHUK/IKBKB
- TGFB2/TGFB3 -> TGFBR2/TGFBR1/141945451 [TGFBR2]
- TNFRSF1A is linked to TRADD (relation type not given)
- TRADD -> TRAF2
- TRADD -> CASP3 (indirect effect)
- CASP3 -> STK4; PAK2
- TRAF2 -> MAP3K5; TAB1
- MAP3K5 phosphorylates MAP2K3 and MAP2K6
- MAP3K20 phosphorylates MAP2K7
- AKT2/AKT3/AKT1 -| MAP3K5; MAP2K4 (phosphorylation)
- PTPN5/DUSP3 -| MAPK10/MAPK8/MAPK9; MAPK12 group (dephosphorylation)
- GADD45B/GADD45G/GADD45A -> MAP3K4
- MAP3K4 -> MAP2K3; MAP2K6 (phosphorylation)
- TAB2 --- TRAF6
- TAB2 -> MAP3K7
- TAOK3/TAOK1 -> MAP2K3; MAP2K6 (phosphorylation)
- PPM1B -| MAP3K7 (dephosphorylation)
- PPP5C -| MAP3K5 (dephosphorylation)
- MAPK7 phosphorylates NR4A1

Genes
- CASP3 (141942653): caspase 3 [K02187; EC 3.4.22.56]
- NFKB1 (141942819): nuclear factor NF-kappa-B p105 subunit [K02580]
- NGF (141954384): nerve growth factor, beta [K02582]
- NGFR (141953642): tumor necrosis factor receptor superfamily member 16 [K02583]
- PRKCA (141952176): classical protein kinase C alpha type [K02677; EC 2.7.11.13]
- HRAS (141950234): GTPase HRas [K02833]
- SOS1 (141941445): son of sevenless [K03099]
- SOS2 (141943609): son of sevenless [K03099]
- TNFRSF1A (141936525): tumor necrosis factor receptor superfamily member 1A [K03158]
- TRADD (141948643): tumor necrosis factor receptor type 1-associated DEATH domain protein [K03171]
- TRAF2 (141952885): TNF receptor-associated factor 2 [K03173; EC 2.3.2.27]
- TRAF6 (141935902): TNF receptor-associated factor 6 [K03175; EC 2.3.2.27]
- NTRK1 (141936276): neurotrophic tyrosine kinase receptor type 1 [K03176; EC 2.7.10.1]
- HSPA8 (141935195): heat shock 70kDa protein 1/6/8 [K03283]
- 141937249: protein kinase A [K04345; EC 2.7.11.11]
- PRKACB (141946497): protein kinase A [K04345; EC 2.7.11.11]
- GNG12 (141946285): guanine nucleotide-binding protein G(I)/G(S)/G(O) subunit gamma-12 [K04347]
- PPP3CC (141935651): serine/threonine-protein phosphatase 2B catalytic subunit [K04348; EC 3.1.3.16]
- PPP3CA (141942817): serine/threonine-protein phosphatase 2B catalytic subunit [K04348; EC 3.1.3.16]
- PPP3CB (141945884): serine/threonine-protein phosphatase 2B catalytic subunit [K04348; EC 3.1.3.16]
- RASGRF1 (141948103): Ras-specific guanine nucleotide-releasing factor 1 [K04349]
- RASGRP1 (141943243): RAS guanyl-releasing protein 1 [K04350]
- RASA1 (141938076): Ras GTPase-activating protein 1 [K04352]
- BDNF (141950065): brain-derived neurotrophic factor [K04355]
- NTF3 (141943850): neurotrophin 3 [K04356]
- EGF (141942860): epidermal growth factor [K04357]
- FGF10 (141937561): fibroblast growth factor [K04358]
- FGF9 (141939728): fibroblast growth factor [K04358]
- FGF5 (141942178): fibroblast growth factor [K04358]
- FGF6 (141943846): fibroblast growth factor [K04358]
- FGF8 (141945652): fibroblast growth factor [K04358]
- FGF7 (141948456): fibroblast growth factor [K04358]
- FGF16 (141949184): fibroblast growth factor [K04358]
- FGF18 (141949650): fibroblast growth factor [K04358]
- FGF3 (141950296): fibroblast growth factor [K04358]
- FGF4 (141950325): fibroblast growth factor [K04358]
- PDGFA (141950834): platelet-derived growth factor subunit A [K04359]
- NTRK2 (141937564): neurotrophic tyrosine kinase receptor type 2 [K04360; EC 2.7.10.1]
- EGFR (141953266): epidermal growth factor receptor [K04361; EC 2.7.10.1]
- FGFR1 (141935646): fibroblast growth factor receptor 1 [K04362; EC 2.7.10.1]
- PDGFRA (141942602): platelet-derived growth factor receptor alpha [K04363; EC 2.7.10.1]
- GRB2 (141952162): growth factor receptor-bound protein 2 [K04364]
- BRAF (141944718): B-Raf proto-oncogene serine/threonine-protein kinase [K04365; EC 2.7.11.1]
- RAF1 (141947955): RAF proto-oncogene serine/threonine-protein kinase [K04366; EC 2.7.11.1]
- MAP2K1 (141948127): mitogen-activated protein kinase kinase 1 [K04368; EC 2.7.12.2]
- MAP2K2 (141935466): mitogen-activated protein kinase kinase 2 [K04369; EC 2.7.12.2]
- LAMTOR3 (141942813): ragulator complex protein LAMTOR3 [K04370]
- MAPK1 (141951439): mitogen-activated protein kinase 1/3 [K04371; EC 2.7.11.24]
- MKNK2 (141935345): MAP kinase interacting serine/threonine kinase [K04372; EC 2.7.11.1]
- MKNK1 (141946409): MAP kinase interacting serine/threonine kinase [K04372; EC 2.7.11.1]
- RPS6KA3 (141939270): ribosomal protein S6 kinase alpha-1/2/3/6 [K04373; EC 2.7.11.1]
- RPS6KA2 (141941015): ribosomal protein S6 kinase alpha-1/2/3/6 [K04373; EC 2.7.11.1]
- RPS6KA6 (141949056): ribosomal protein S6 kinase alpha-1/2/3/6 [K04373; EC 2.7.11.1]
- RPS6KA1 (141954738): ribosomal protein S6 kinase alpha-1/2/3/6 [K04373; EC 2.7.11.1]
- ATF4 (141944482): cyclic AMP-dependent transcription factor ATF-4 [K04374]
- ELK4 (141954442): ETS domain-containing protein Elk-4 [K04376]
- MYC (141951523): Myc proto-oncogene protein [K04377]
- FOS (141943336): proto-oncogene protein c-fos [K04379]
- STMN1 (141954682): stathmin 1 [K04381]
- IL1R1 (141939413): interleukin 1 receptor type I [K04386]
- TGFBR2 (141940052): TGF-beta receptor type-2 [K04388; EC 2.7.11.30]
- 141945451: TGF-beta receptor type-2 [K04388; EC 2.7.11.30]
- FASLG (141946674): tumor necrosis factor ligand superfamily member 6 [K04389]
- RAC1 (141950930): Ras-related C3 botulinum toxin substrate 1 [K04392]
- CDC42 (141953980): cell division control protein 42 [K04393]
- GADD45B (141935451): growth arrest and DNA-damage-inducible protein [K04402]
- GADD45G (141937612): growth arrest and DNA-damage-inducible protein [K04402]
- GADD45A (141946786): growth arrest and DNA-damage-inducible protein [K04402]
- TAB1 (141944486): TAK1-binding protein 1 [K04403]
- TAB2 (141940973): TAK1-binding protein 2 [K04404]
- MAP4K3 (141941444): mitogen-activated protein kinase kinase kinase kinase 3 [K04406; EC 2.7.11.1]
- MAP4K4 (141939411): mitogen-activated protein kinase kinase kinase kinase 4 [K04407; EC 2.7.11.1]
- NRK (141949063): mitogen-activated protein kinase kinase kinase kinase 4 [K04407; EC 2.7.11.1]
- PAK2 (141947165): p21-activated kinase 2 [K04410; EC 2.7.11.1]
- STK4 (141951618): serine/threonine kinase 4 [K04411]
- MAP3K9 (141943183): mitogen-activated protein kinase kinase kinase 9 [K04417; EC 2.7.11.25]
- MAP3K2 (141945405): mitogen-activated protein kinase kinase kinase 2 [K04420; EC 2.7.11.25]
- 141943814: mitogen-activated protein kinase kinase kinase 3 [K04421; EC 2.7.11.25]
- MAP3K3 (141953363): mitogen-activated protein kinase kinase kinase 3 [K04421; EC 2.7.11.25]
- MAP3K20 (141945267): sterile alpha motif and leucine zipper containing kinase AZK [K04424; EC 2.7.11.25]
- MAP3K5 (141940887): mitogen-activated protein kinase kinase kinase 5 [K04426; EC 2.7.11.25]
- MAP3K7 (141940717): mitogen-activated protein kinase kinase kinase 7 [K04427; EC 2.7.11.25]
- MAP3K4 (141941005): mitogen-activated protein kinase kinase kinase 4 [K04428; EC 2.7.11.25]
- TAOK3 (141951145): thousand and one amino acid protein kinase [K04429; EC 2.7.11.1]
- TAOK1 (141952692): thousand and one amino acid protein kinase [K04429; EC 2.7.11.1]
- MAP2K4 (141952376): mitogen-activated protein kinase kinase 4 [K04430; EC 2.7.12.2]
- MAP2K7 (141937200): mitogen-activated protein kinase kinase 7 [K04431; EC 2.7.12.2]
- MAP2K3 (141950684): mitogen-activated protein kinase kinase 3 [K04432; EC 2.7.12.2]
- MAP2K6 (141951991): mitogen-activated protein kinase kinase 6 [K04433; EC 2.7.12.2]
- MAPK8IP1 (141943112): mitogen-activated protein kinase 8 interacting protein 1 [K04434]
- MAPK8IP3 (141950985): mitogen-activated protein kinase 8 interacting protein 3 [K04436]
- FLNA (141938670): filamin-A [K04437]
- CRKL (141951080): C-crk adapter molecule crk [K04438]
- CRK (141952804): C-crk adapter molecule crk [K04438]
- ARRB2 (141938764): beta-arrestin [K04439]
- ARRB1 (141939913): beta-arrestin [K04439]
- MAPK10 (141943059): mitogen-activated protein kinase 8/9/10 (c-Jun N-terminal kinase) [K04440; EC 2.7.11.24]
- MAPK8 (141945930): mitogen-activated protein kinase 8/9/10 (c-Jun N-terminal kinase) [K04440; EC 2.7.11.24]
- MAPK9 (141949913): mitogen-activated protein kinase 8/9/10 (c-Jun N-terminal kinase) [K04440; EC 2.7.11.24]
- MAPK12 (141944077): p38 MAP kinase [K04441; EC 2.7.11.24]
- MAPK11 (141944079): p38 MAP kinase [K04441; EC 2.7.11.24]
- MAPK13 (141954210): p38 MAP kinase [K04441; EC 2.7.11.24]
- MAPK14 (141954211): p38 MAP kinase [K04441; EC 2.7.11.24]
- MAPKAPK5 (141951078): mitogen-activated protein kinase-activated protein kinase 5 [K04442; EC 2.7.11.1]
- MAPKAPK2 (141954240): mitogen-activated protein kinase-activated protein kinase 2 [K04443; EC 2.7.11.1]
- MAPKAPK3 (141947898): mitogen-activated protein kinase-activated protein kinase 3 [K04444; EC 2.7.11.1]
- NFATC1 (141944238): nuclear factor of activated T-cells, cytoplasmic 1 [K04446]
- JUN (141946329): transcription factor AP-1 [K04448]
- JUND (141935518): transcription factor jun-D [K04449]
- ATF2 (141945256): cyclic AMP-dependent transcription factor ATF-2 [K04450]
- MAX (141950458): Max protein [K04453]
- MEF2C (141937519): MADS-box transcription enhancer factor 2C [K04454]
- HSPB1 (141952821): heat shock protein beta-1 [K04455]
- AKT2 (141935972): RAC serine/threonine-protein kinase [K04456; EC 2.7.11.1]
- AKT3 (141941098): RAC serine/threonine-protein kinase [K04456; EC 2.7.11.1]
- AKT1 (141943503): RAC serine/threonine-protein kinase [K04456; EC 2.7.11.1]
- PPM1A (141943515): protein phosphatase 1A [K04457; EC 3.1.3.16]
- DUSP4 (141942764): dual specificity protein phosphatase [K04459; EC 3.1.3.16, 3.1.3.48]
- DUSP16 (141944841): dual specificity protein phosphatase [K04459; EC 3.1.3.16, 3.1.3.48]
- DUSP5 (141945664): dual specificity protein phosphatase [K04459; EC 3.1.3.16, 3.1.3.48]
- DUSP7 (141947861): dual specificity protein phosphatase [K04459; EC 3.1.3.16, 3.1.3.48]
- DUSP8 (141950301): dual specificity protein phosphatase [K04459; EC 3.1.3.16, 3.1.3.48]
- PPP5C (141938542): serine/threonine-protein phosphatase 5 [K04460; EC 3.1.3.16]
- PPM1B (141941225): protein phosphatase 1B [K04461; EC 3.1.3.16]
- MECOM (141947403): [histone H3]-lysine9 N-methyltransferase (ecotropic virus integration site 1 protein) [K04462; EC 2.1.1.367]
- MAPK7 (141938627): mitogen-activated protein kinase 7 [K04464; EC 2.7.11.24]
- NR4A1 (141936713): nuclear receptor subfamily 4 group A member 1 [K04465]
- MAP3K14 (141953286): mitogen-activated protein kinase kinase kinase 14 [K04466; EC 2.7.11.25]
- CHUK (141945692): inhibitor of nuclear factor kappa-B kinase subunit alpha [K04467; EC 2.7.11.10]
- NLK (141952784): nemo like kinase [K04468; EC 2.7.11.24]
- NFKB2 (141945902): nuclear factor of kappa light polypeptide gene enhancer in B-cells 2 [K04469]
- 141935666: interleukin 1 beta [K04519]
- INS (141950348): insulin [K04526]
- INSR (141935235): insulin receptor [K04527; EC 2.7.10.1]
- TGFBR1 (141944107): TGF-beta receptor type-1 [K04674; EC 2.7.11.30]
- IL1RAP (141946938): interleukin 1 receptor accessory protein [K04723]
- MYD88 (141943776): myeloid differentiation primary response protein MyD88 [K04729]
- IRAK4 (141944203): interleukin-1 receptor-associated kinase 4 [K04733; EC 2.7.11.1]
- RELA (141939008): transcription factor p65 [K04735]
- CACNA1B (141952912): voltage-dependent calcium channel N type alpha-1B [K04849]
- CACNA1C (141944675): voltage-dependent calcium channel L type alpha-1C [K04850]
- CACNA1D (141947812): voltage-dependent calcium channel L type alpha-1D [K04851]
- CACNA1E (141946711): voltage-dependent calcium channel R type alpha-1E [K04852]
- CACNA1G (141951988): voltage-dependent calcium channel T type alpha-1G [K04854]
- CACNA1H (141950752): voltage-dependent calcium channel T type alpha-1H [K04855]
- CACNA1I (141944480): voltage-dependent calcium channel T type alpha-1I [K04856]
- CACNA1S (141954421): voltage-dependent calcium channel L type alpha-1S [K04857]
- CACNA2D1 (141943988): voltage-dependent calcium channel alpha-2/delta-1 [K04858]
- CACNA2D2 (141947891): voltage-dependent calcium channel alpha-2/delta-2 [K04859]
- CACNA2D3 (141947807): voltage-dependent calcium channel alpha-2/delta-3 [K04860]
- CACNA2D4 (141944673): voltage-dependent calcium channel alpha-2/delta-4 [K04861]
- CACNG1 (141952020): voltage-dependent calcium channel gamma-1 [K04866]
- CACNG3 (141950710): voltage-dependent calcium channel gamma-3 [K04868]
- CACNG4 (141952194): voltage-dependent calcium channel gamma-4 [K04869]
- CACNG5 (141951990): voltage-dependent calcium channel gamma-5 [K04870]
- ERBB2 (141953445): receptor tyrosine-protein kinase erbB-2 [K05083; EC 2.7.10.1]
- ERBB3 (141936604): receptor tyrosine-protein kinase erbB-3 [K05084; EC 2.7.10.1]
- ERBB4 (141945088): receptor tyrosine-protein kinase erbB-4 [K05085; EC 2.7.10.1]
- IGF1R (141948066): insulin-like growth factor 1 receptor [K05087; EC 2.7.10.1]
- PDGFRB (141949704): platelet-derived growth factor receptor beta [K05089; EC 2.7.10.1]
- CSF1R (141949576): macrophage colony-stimulating factor 1 receptor [K05090; EC 2.7.10.1]
- KIT (141942603): proto-oncogene tyrosine-protein kinase Kit [K05091; EC 2.7.10.1]
- FLT3 (141940018): fms-related tyrosine kinase 3 [K05092; EC 2.7.10.1]
- FGFR2 (141946134): fibroblast growth factor receptor 2 [K05093; EC 2.7.10.1]
- FGFR3 (141942421): fibroblast growth factor receptor 3 [K05094; EC 2.7.10.1]
- FGFR4 (141949530): fibroblast growth factor receptor 4 [K05095; EC 2.7.10.1]
- FLT1 (141939689): FMS-like tyrosine kinase 1 [K05096; EC 2.7.10.1]
- 141949405: FMS-like tyrosine kinase 1 [K05096; EC 2.7.10.1]
- FLT4 (141949777): FMS-like tyrosine kinase 4 [K05097; EC 2.7.10.1]
- KDR (141942604): kinase insert domain protein receptor [K05098; EC 2.7.10.1]
- MET (141944113): proto-oncogene tyrosine-protein kinase Met [K05099; EC 2.7.10.1]
- EPHA2 (141953844): Eph receptor A2 [K05103; EC 2.7.10.1]
- TEK (141937524): endothelial-specific receptor tyrosine kinase [K05121; EC 2.7.10.1]
- RET (141945834): proto-oncogene tyrosine-protein kinase Ret [K05126; EC 2.7.10.1]
- VEGFA (141941164): vascular endothelial growth factor A [K05448]
- VEGFD (141939298): vascular endothelial growth factor C/D [K05449]
- VEGFC (141942670): vascular endothelial growth factor C/D [K05449]
- PDGFD (141939771): platelet derived growth factor C/D [K05450]
- PDGFC (141942138): platelet derived growth factor C/D [K05450]
- GDNF (141937659): glial cell derived neurotrophic factor [K05452]
- CSF1 (141954359): macrophage colony-stimulating factor 1 [K05453]
- IGF1 (141943825): insulin-like growth factor 1 [K05459]
- HGF (141943989): hepatocyte growth factor [K05460]
- KITLG (141944313): KIT ligand [K05461]
- EFNA3 (141936284): ephrin-A [K05462]
- EFNA4 (141936338): ephrin-A [K05462]
- EFNA1 (141936408): ephrin-A [K05462]
- EFNA5 (141937954): ephrin-A [K05462]
- ANGPT1 (141954643): angiopoietin 1 [K05465]
- ANGPT2 (141940590): angiopoietin 2 [K05466]
- ANGPT4 (141951784): angiopoietin 4 [K05467]
- CDC25B (141942335): M-phase inducer phosphatase 2 [K05866; EC 3.1.3.48]
- PPP3R1 (141941507): serine/threonine-protein phosphatase 2B regulatory subunit [K06268]
- IKBKB (141935800): inhibitor of nuclear factor kappa-B kinase subunit beta [K07209; EC 2.7.11.10]
- KRAS (141944589): GTPase KRas [K07827]
- NRAS (141954378): GTPase NRas [K07828]
- RRAS2 (141950240): Ras-related protein R-Ras2 [K07830]
- MRAS (141945409): Ras-related protein M-Ras [K07831]
- RAP1B (141944254): Ras-related protein Rap-1B [K07836]
- RAC2 (141944537): Ras-related C3 botulinum toxin substrate 2 [K07860]
- RAC3 (141952366): Ras-related C3 botulinum toxin substrate 3 [K07861]
- RAPGEF2 (141942720): Rap guanine nucleotide exchange factor 2 [K08018]
- NF1 (141952556): neurofibromin 1 [K08052]
- RASA2 (141947029): Ras GTPase-activating protein 2 [K08053]
- AREG (141942181): amphiregulin [K09782]
- EREG (141942893): epiregulin [K09784]
- RASGRF2 (141938422): Ras-specific guanine nucleotide-releasing factor 2 [K12326]
- RASGRP3 (141941143): RAS guanyl-releasing protein 3 [K12362]
- TGFB2 (141941286): transforming growth factor beta-2 [K13376]
- TGFB3 (141943340): transforming growth factor beta-3 [K13377]
- IGF2 (141950302): insulin-like growth factor 2 [K13769]
- PLA2G4F (141943145): cytosolic phospholipase A2 zeta isoform X1 [K16342; EC 3.1.1.4]
- PLA2G4A (141946776): cytosolic phospholipase A2 [K16342; EC 3.1.1.4]
- PGF (141943329): placenta growth factor [K16859]
- NFATC3 (141948617): nuclear factor of activated T-cells, cytoplasmic 3 [K17333]
- PDGFB (141944490): platelet-derived growth factor subunit B [K17386]
- MAP3K21 (141941070): mitogen-activated protein kinase kinase kinase MLK4 [K17534; EC 2.7.11.25]
- DUSP3 (141953661): dual specificity protein phosphatase 3 [K17614; EC 3.1.3.16, 3.1.3.48]
- PTPN5 (141950125): tyrosine-protein phosphatase non-receptor type 5 [K18018; EC 3.1.3.48]
- FGF1 (141949705): fibroblast growth factor 1 [K18496]
- PRKCB (141950709): classical protein kinase C beta type [K19662; EC 2.7.11.13]
- DUSP10 (141941297): dual specificity protein phosphatase 10 [K20216; EC 3.1.3.16, 3.1.3.48]
- DUSP1 (141949782): dual specificity protein phosphatase 1 [K21278; EC 3.1.3.16, 3.1.3.48]
- DUSP6 (141944314): dual specificity protein phosphatase 6 [K21946; EC 3.1.3.16, 3.1.3.48]
- FGF23 (141943847): fibroblast growth factor 23 [K22428]
- FGF19 (141950203): fibroblast growth factor 19 [K22603]
- NRTN (141935471): neurturin [K25414]
